# Lipid metabolism > glycerolipid biosynthesis > phosphatidylcholine > choline homeostasis

Organism: Brassica rapa
Source: MapMan bin assignment (PLAZA 5.0)

Lipid metabolism > glycerolipid biosynthesis > phosphatidylcholine > choline homeostasis > phosphocholine phosphatase (6):
- BraA01t00800Z
- BraA02t06879Z
- BraA06t24511Z
- BraA07t31453Z
- BraA08t35009Z
- BraA09t41392Z

Lipid metabolism > glycerolipid biosynthesis > phosphatidylcholine > choline homeostasis > choline kinase (4):
BraA07t31348Z, BraA07t31557Z, BraA09t38503Z, BraA09t38781Z

Identifier: 5.2.5.5
Parent bin: Lipid metabolism > glycerolipid biosynthesis > phosphatidylcholine
Child terms with annotated genes: Lipid metabolism > glycerolipid biosynthesis > phosphatidylcholine > choline homeostasis > phosphocholine phosphatase (6); Lipid metabolism > glycerolipid biosynthesis > phosphatidylcholine > choline homeostasis > choline kinase (4)
